Phytohormone action > jasmonic acid > biosynthesis > oxophytodienoate export protein (JASSY)
Oryza alta, MapMan bin assignment (PLAZA 5.0)

Identifier: 11.7.1.5
Parent bin: Phytohormone action > jasmonic acid > biosynthesis

Genes assigned to this bin (2):
- GWHGAZTO050836
- GWHGAZTO097279
